CDP-diacylglycerol biosynthesis in Bacteroides pyogenes

Class: Phospholipid metabolism. Proteins placed by automatic annotation (unreviewed entries).

Sub-pathway: CDP-diacylglycerol from sn-glycerol 3-phosphate
Step 3 of 3: phosphatidate cytidylyltransferase (EC 2.7.7.41). Genes: FNJ60_13570 (A0A5D3EYH5)
  a 1,2-diacyl-sn-glycero-3-phosphate + CTP + H(+) = a CDP-1,2-diacyl-sn-glycerol + diphosphate [RHEA:16229]
